# Bacillus cereus M3

Carbohydrate-active enzymes of this genome, by CAZy family (locus or protein name [GenBank protein]).
Taxonomy ID: 1396
Lineage: cellular organisms; Bacteria; Bacillati; Bacillota; Bacilli; Caryophanales; Bacillaceae; Bacillus; group; Bacillus cereus
Glycoside Hydrolases (GH) in 28 proteins; GlycosylTransferases (GT) in 44 proteins; Carbohydrate Esterases (CE) in 15 proteins; Auxiliary Activitys (AA) in 1 proteins; Carbohydrate-Binding Modules (CBM) in 17 proteins

GH1 (1): BA202_04980 [ASI76616.1]
GH4 (1): BA202_25510 [ASI80450.1]
GH13 (4): BA202_19430 [ASI79324.1]; BA202_06075 [ASI76818.1]; BA202_02225 [ASI76133.1]; BA202_03350 [ASI76332.1]
GH18 (1): BA202_17955 [ASI79039.1]
GH18+CBM2 (1): BA202_02300 [ASI76148.1]
GH23 (1): BA202_08575 [ASI77288.1]
GH25 (2): BA202_17770 [ASI79002.1]; BA202_13525 [ASI78211.1]
GH73 (1): BA202_04680 [ASI76561.1]
GH78 (1): BA202_11115 [ASI77760.1]
GH95+CBM51 (1): BA202_15100 [ASI80823.1]
GH101 (1): BA202_10040 [ASI77558.1]
GH112 (1): BA202_10010 [ASI77552.1]
GH113 (1): BA202_15595 [ASI78594.1]
GH126 (1): BA202_25595 [ASI80466.1]
GH170 (3): BA202_04405 [ASI80748.1]; BA202_04220 [ASI76476.1]; BA202_04250 [ASI76482.1]
GHnc (2): BA202_09860 [ASI77526.1]; BA202_26730 [ASI80685.1]
GT1 (4): BA202_14960 [ASI78483.1]; BA202_10485 [ASI77642.1]; BA202_13415 [ASI78190.1]; BA202_12740 [ASI78066.1]
GT2 (11): BA202_25845 [ASI80514.1]; BA202_26615 [ASI80665.1]; BA202_26655 [ASI80671.1]; BA202_16440 [ASI78747.1]; BA202_11305 [ASI77796.1]; BA202_25670 [ASI80481.1]; BA202_26625 [ASI80667.1]; BA202_06360 [ASI76870.1]; Flagellin O-β-N-acetylglucosaminyltransferase (GmaR;BA202_08555) [ASI77284.1]; BA202_08560 [ASI77285.1]; BA202_06340 [ASI76866.1]
GT2+GT2 (3): BA202_09715 [ASI77498.1]; BA202_02615 [ASI80739.1]; BA202_02630 [ASI76211.1]
GT4 (7): BA202_25835 [ASI80512.1]; BA202_23285 [ASI80055.1]; BA202_26750 [ASI80689.1]; BA202_26585 [ASI80659.1]; BA202_25830 [ASI80894.1]; BA202_07950 [ASI77171.1]; BA202_08565 [ASI77286.1]
GT4+GT2 (1): BA202_01670 [ASI76040.1]
GT5 (1): BA202_23825 [ASI80876.1]
GT26 (2): BA202_26580 [ASI80658.1]; BA202_13770 [ASI78259.1]
GT28 (3): BA202_20795 [ASI79579.1]; BA202_18895 [ASI79222.1]; BA202_02650 [ASI76214.1]
GT35 (1): BA202_23820 [ASI80158.1]
GT51 (6): BA202_11590 [ASI77851.1]; BA202_26370 [ASI80616.1]; BA202_05525 [ASI76718.1]; BA202_02890 [ASI76244.1]; BA202_07545 [ASI77096.1]; BA202_08025 [ASI77186.1]
GT119 (4): BA202_18900 [ASI79223.1]; BA202_19085 [ASI79257.1]; BA202_20210 [ASI79471.1]; BA202_06335 [ASI76865.1]
CE4 (11): BA202_09220 [ASI77404.1]; BA202_17435 [ASI80843.1]; BA202_16975 [ASI78852.1]; BA202_09815 [ASI77518.1]; BA202_25485 [ASI80445.1]; BA202_16970 [ASI78851.1]; BA202_14110 [ASI78323.1]; BA202_09875 [ASI77527.1]; BA202_18370 [ASI79118.1]; BA202_02510 [ASI76190.1]; BA202_00875 [ASI75924.1]
CE9 (2): BA202_19645 [ASI80853.1]; BA202_10025 [ASI77555.1]
CE14 (1): BA202_07945 [ASI77170.1]
AA10 (1): BA202_13555 [ASI78217.1]
CBM34+GH13 (1): BA202_19425 [ASI79323.1]
CBM41+CBM48+GH13 (1): BA202_13110 [ASI78135.1]
CBM48+GH13 (1): BA202_23840 [ASI80161.1]
CBM50 (6): BA202_21650 [ASI79742.1]; BA202_16955 [ASI78848.1]; BA202_16960 [ASI78849.1]; BA202_21815 [ASI79775.1]; BA202_07670 [ASI77119.1]; BA202_07705 [ASI77126.1]
CBM50+CBM50 (1): BA202_18145 [ASI79075.1]
CBM50+CBM50+CE4 (1): BA202_16965 [ASI78850.1]
CBM50+CBM50+GH18 (1): BA202_17385 [ASI78927.1]
CBM68+CBM48+GH13 (1): BA202_22980 [ASI79999.1]